MAPK11: predicted functional interactions
Reactome functional interaction network. Organism: Homo sapiens.

MAPK11 has a predicted functional interaction (classifier score) with AKT2 (0.91), GYS1 (0.89), HDAC1 (0.89), MAP2K1 (0.88), MAP2K2 (0.90), MAP3K15 (0.90), MAP3K4 (0.92), MAP3K6 (0.90), MAPK1 (0.88), MAPK12 (0.94), PKN1 (0.92), PRKCA (0.92).